Organism: Drosophila melanogaster. Proteins placed by automatic annotation (unreviewed entries).

Member. Genes: schlank (CG3576, Q9W423)
  sphinganine + octadecanoyl-CoA = N-(octadecanoyl)-sphinganine + CoA + H(+) [RHEA:36547]
Member. Genes: GlcT (CG6437, Q9W297)
  UDP-alpha-D-xylose + an N-acylsphing-4-enine = a beta-D-xylosyl-(1<->1')-N-acylsphing-4-enine + UDP + H(+) [RHEA:70243]
  N-(9Z-octadecenoyl)-sphing-4-enine + UDP-alpha-D-xylose = beta-D-xylosyl-(1<->1')-N-(9Z-octadecenoyl)-sphing-4-enine + UDP + H(+) [RHEA:70247]
Other members. Genes: CG6437 (Q7JW62), Lag1 (Q7K249)

Pathway: sphingolipid metabolism (lipid metabolism) in Drosophila melanogaster.
